Organism: Mycolicibacterium smegmatis MC2 155. Proteins placed by automatic annotation (unreviewed entries).

Sub-pathway: (S)-tetrahydrodipicolinate from L-aspartate
Step 1 of 4: aspartate kinase (EC 2.7.2.4). Genes: MSMEG_6257 (A0R5N8)
  L-aspartate + ATP = 4-phospho-L-aspartate + ADP [RHEA:23776]
Step 2 of 4: aspartate-semialdehyde dehydrogenase (EC 1.2.1.11). Genes: asd (MSMEG_6256, A0R5N7)
  L-aspartate 4-semialdehyde + phosphate + NADP(+) = 4-phospho-L-aspartate + NADPH + H(+) [RHEA:24284]
Step 3 of 4: 4-hydroxy-tetrahydrodipicolinate synthase (EC 4.3.3.7). Genes: dapA (MSMEG_2684, A0QVT1)
  L-aspartate 4-semialdehyde + pyruvate = (2S,4S)-4-hydroxy-2,3,4,5-tetrahydrodipicolinate + H2O + H(+) [RHEA:34171]

Sub-pathway: LL-2,6-diaminopimelate from (S)-tetrahydrodipicolinate (succinylase route)
Step 3 of 3: succinyl-diaminopimelate desuccinylase (EC 3.5.1.18). Genes: MSMEG_2491 (A0QV93)
  N-succinyl-(2S,6S)-2,6-diaminopimelate + H2O = (2S,6S)-2,6-diaminopimelate + succinate [RHEA:22608]

Pathway: L-lysine biosynthesis via DAP pathway (amino-acid biosynthesis) in Mycolicibacterium smegmatis MC2 155.
